72557.38 (emmamglass/ProbioticsAndWomensHealth): Tryptophan metabolism
Organism: Achromobacter ruhlandii
17 reactions and 41 genes.
The model file names no subsystems; reactions are grouped by the subsystem or pathway that their identifiers have in BiGG, VMH, KEGG or MetaCyc, so a group may be only a fragment of its pathway.
Gene identifiers with a prefix, such as axn:AX27061_5056, appear to be sequence matches in KEGG and can belong to other species.

reaction | equation | compartment | EC | gene rule | PMID
3-Hydroxy-L-kynurenine hydrolase | 3-Hydroxy-L-kynurenine + H2O => L-Alanine + 3-Hydroxyanthranilate + H+ | cytosol | 3.7.1.3 | axn:AX27061_5056 | -
Hydorogen-peroxide:hydrogen-peroxide oxidoreductase | 4 O2 + 2 3-Hydroxyanthranilate => 2 O2- + Cinnavalininate + 2 H2O2 + 2 H+ | cytosol | 1.11.1.21, 1.11.1.6 | adt:APT56_13765 or adt:APT56_00265 or mbak:MSBR3_1725 or rsa:RSal33209_0845 | -
3-Hydroxyanthranilate:oxygen 3,4-oxidoreductase (decyclizing) | O2 + 3-Hydroxyanthranilate => 2-Amino-3-carboxymuconate semialdehyde | cytosol | 1.13.11.6 | adt:APT56_24295 | -
2-Amino-3-carboxymuconate semialdehyde carboxy-lyase | 2-Amino-3-carboxymuconate semialdehyde + H+ => 2-Aminomuconate semialdehyde + CO2 | cytosol | 4.1.1.45 | axo:NH44784_030351 or xbc:ELE36_12560 | -
2-Aminomuconate semialdehyde:NAD+ 6-oxidoreductase | 2-Aminomuconate semialdehyde + H2O + NAD <=> NADH + 2 H+ + o-Aminomuconate | cytosol | 1.2.1.32 | adt:APT56_24280 | -
2-Aminomuconate Aminohydrolase | o-Aminomuconate + H2O => 4-Oxalocrotonate + NH3 | cytosol | 3.5.99.5 | lum:CNR27_08230 or ctm:Cabther_A0369 or sufl:FIL70_14010 or pig:EGT29_21575 or marf:CJ739_784 or adt:APT56_24285 or asw:CVS48_11360 or rhd:R2APBS1_1169 | -
Aryl-formylamine amidohydrolase | 5-Hydroxy-N-formylkynurenine + H2O <=> 5-Hydroxykynurenine + Formate + H+ | cytosol | 3.5.1.9 | adt:APT56_07820 or smu:SMU_1172c or otr:OTERR_17830 or adt:APT56_02425 or svc:STVA_53380 or pud:G9Q38_00930 | -
Arylformamidase | H2O + N-Formylkynurenine <=> Formate + H+ + L-Kynurenine | cytosol | 3.5.1.9 | adt:APT56_07820 or smu:SMU_1172c or otr:OTERR_17830 or adt:APT56_02425 or svc:STVA_53380 or pud:G9Q38_00930 | -
N-Formylanthranilate amidohydrolase | Formylanthranilate + H2O <=> Formate + H+ + Anthranilate | cytosol | 3.5.1.9 | adt:APT56_07820 or smu:SMU_1172c or otr:OTERR_17830 or adt:APT56_02425 or svc:STVA_53380 or pud:G9Q38_00930 | -
L-Kynurenine hydrolase | L-Kynurenine + H2O => Anthranilate + L-Alanine + H+ | cytosol | 3.7.1.3 | axn:AX27061_5056 | -
Indole Acetamide Hydrolase | Indole-3-acetamide + H2O => Indoleacetate + NH3 | cytosol | 3.5.1.4 | adt:APT56_16490 or hmo:HM1_1030 or yin:CH53_3717 or adt:APT56_16795 or adt:APT56_21530 or lxl:KDY119_03100 or adt:APT56_09010 or vei:Veis_0353 or lagg:B0E33_10030 or mvq:MYVA_1393 | -
3-Indoleacetonitrile aminohydrolase | 3-Indoleacetonitrile + 2 H2O <=> NH3 + Indoleacetate | cytosol | 3.5.5.1 | adt:APT56_05965 or adt:APT56_02415 or mes:Meso_0079 | -
Indole-3-acetaldehyde:NAD+ oxidoreductase | Indoleacetaldehyde + H2O + NAD <=> NADH + 2 H+ + Indoleacetate | cytosol | 1.2.1.3 | sld:T261_0279 or adt:APT56_11500 or adt:APT56_21005 | -
5-Hydroxyindoleacetaldehyde:NAD+ oxidoreductase | 5-Hydroxyindoleacetaldehyde + H2O + NAD <=> 5-Hydroxyindoleacetate + NADH + 2 H+ | cytosol | 1.2.1.3 | sld:T261_0279 or adt:APT56_11500 or adt:APT56_21005 | -
L-tryptophan:oxygen 2,3-oxidoreductase (decyclizing) | O2 + L-Tryptophan => N-Formylkynurenine | cytosol | 1.13.11.11, 1.13.11.52 | adt:APT56_07815 | -
Formylkynurenine hydrolase | N-Formylkynurenine + H2O => Formylanthranilate + L-Alanine + H+ | cytosol | 3.7.1.3 | axn:AX27061_5056 | -
2-Oxoadipate Dehydrogenase Complex | NAD + CoA + 2-Oxoadipate <=> NADH + CO2 + Glutaryl-CoA | cytosol | 1.2.4.2, 1.8.1.4, 2.3.1.61 | adt:APT56_07240 | -

Genes: lum:CNR27_08230, ctm:Cabther_A0369, sufl:FIL70_14010, pig:EGT29_21575, marf:CJ739_784, adt:APT56_24285, asw:CVS48_11360, rhd:R2APBS1_1169, axn:AX27061_5056, axo:NH44784_030351, xbc:ELE36_12560, adt:APT56_07820, smu:SMU_1172c, otr:OTERR_17830, adt:APT56_02425, svc:STVA_53380, pud:G9Q38_00930, adt:APT56_16490, hmo:HM1_1030, yin:CH53_3717, adt:APT56_16795, adt:APT56_21530, lxl:KDY119_03100, adt:APT56_09010, vei:Veis_0353, lagg:B0E33_10030, mvq:MYVA_1393, adt:APT56_13765, adt:APT56_00265, mbak:MSBR3_1725, rsa:RSal33209_0845, adt:APT56_05965, adt:APT56_02415, mes:Meso_0079, sld:T261_0279, adt:APT56_11500, adt:APT56_21005, adt:APT56_07815, adt:APT56_24280, adt:APT56_24295, adt:APT56_07240